# Nucleotide metabolism > deoxynucleotides > salvage pathway > thymidine kinase (TK1)

Organism: Selaginella moellendorffii
Source: MapMan bin assignment (PLAZA 5.0)

Genes assigned to this bin (1):
- SMO364G0441

Identifier: 6.3.2.1
Parent bin: Nucleotide metabolism > deoxynucleotides > salvage pathway
